Bradi1g71810 targets
Brachypodium distachyon, PlantRegMap

Method: promoter motif matches that lie in conserved elements or pass the FunTFBS conservation filter

Targets with a functional binding site (FunTFBS) (5):
Bradi1g07970, Bradi1g14230, Bradi1g22590, Bradi2g05163, Bradi2g05850

Targets with a motif in a conserved element (20):
Bradi1g19702 Bradi1g19710 Bradi1g48625 Bradi1g48630 Bradi1g76207 Bradi2g13820 Bradi2g25870 Bradi2g45250 Bradi2g48907 Bradi2g52310 Bradi2g53711 Bradi3g11050 Bradi3g19440 Bradi3g31440 Bradi3g53040 Bradi4g29530 Bradi4g35655 Bradi4g42030 Bradi5g08830 Bradi5g17590
